Organism: Nelumbo nucifera
Source: SacredlotusCyc enzyme list, placed on PMN pathways by enzyme name (computationally predicted pathway/genome database)

Steps:
1. ATP + acetyl-CoA + hydrogen carbonate => ADP + phosphate + malonyl-CoA + H+ (EC 6.4.1.2)
   enzyme: acetyl-CoA carboxylase, encoded by LOC104598832, LOC104600091, LOC104601192, LOC104595346, LOC104589357, ATPI, ACCD, LOC104605928, LOC104606040, LOC104606258
2. malonyl-CoA + a soluble [acyl-carrier protein] => coenzyme A + a malonyl-[acp] (EC 2.3.1.39)
   enzyme: [acyl-carrier-protein] S-malonyltransferase, encoded by LOC104602515
   follows step 8, 7, 3
3. an acetyl-[acp] + a malonyl-[acp] + H+ => a soluble [acyl-carrier protein] + an acetoacetyl-[acp] + CO2 (EC 2.3.1.41, 2.3.1.179)
   no enzyme is linked to this step in the database
4. an acetoacetyl-[acp] + NADPH + H+ => a (3R)-3-hydroxybutanoyl-[acp] + NADP+ (EC 1.1.1.100)
   no enzyme is linked to this step in the database
5. a (3R)-3-hydroxybutanoyl-[acp] => H2O + a (2E)-but-2-enoyl-[acp] (EC 4.2.1.59)
   no enzyme is linked to this step in the database
6. a (2E)-but-2-enoyl-[acp] + NADPH + H+ => a butanoyl-[acp] + NADP+ (EC 1.3.1.39, 1.3.1.10)
   no enzyme is linked to this step in the database
7. a butanoyl-[acp] + a malonyl-[acp] + H+ => a 3-oxohexanoyl-[acp] + CO2 + a soluble [acyl-carrier protein] (EC 2.3.1.179, 2.3.1.41)
   no enzyme is linked to this step in the database
   follows step 2
8. a 3-oxohexanoyl-[acp] + 2 NADPH + 3 H+ + a malonyl-[acp] => a 3-oxooctanoyl-[acp] + 2 NADP+ + H2O + CO2 + a soluble [acyl-carrier protein]
   no enzyme is linked to this step in the database
   follows step 2
9. a 3-oxooctanoyl-[acp] + 2 NADPH + 2 H+ => an octanoyl-[acp] + 2 NADP+ + H2O
   no enzyme is linked to this step in the database

Genes (11): LOC104598832, LOC104600091, LOC104601192, LOC104595346, LOC104589357, atpI, accD, LOC104605928, LOC104606040, LOC104606258, LOC104602515

Pathway name: octanoyl-[acyl-carrier protein] biosynthesis (mitochondria, yeast)

Identifier: PWY-7388
Synonyms: octanoyl-ACP biosynthesis (mitochondria, yeast)
Pathway class: Fatty Acid Biosynthesis
Evidence in the reference record: computational
